Exchange and demand reactions in Murdochiella massiliensis CSUR P1987
Subsystem of AGORA2 Murdochiella massiliensis CSUR P1987, a genome-scale metabolic model of Murdochiella massiliensis CSUR P1987, version 2.01. It holds 1 reaction.

Boundary reactions, extracellular, both ways: D-Allose.